Phenylalanine, tyrosine and tryptophan biosynthesis - Luteibacter flocculans
KEGG pathway lfl00400
Organism: Luteibacter flocculans (Prokaryotes > Bacteria > other Gammaproteobacteria > Luteibacter)
Projected from a reference pathway through KEGG orthologs, so not all of it need apply to this organism.
Class: Metabolism > Amino acid metabolism

Shikimate pathway, phosphoenolpyruvate + erythrose-4P => chorismate (module M00022, complete in this genome)
(1) Phosphoenolpyruvate + D-Erythrose 4-phosphate => 2-Dehydro-3-deoxy-D-arabino-heptonate 7-phosphate. Phosphoenolpyruvate + D-Erythrose 4-phosphate + H2O <=> 2-Dehydro-3-deoxy-D-arabino-heptonate 7-phosphate + Orthophosphate (R01826, EC 2.5.1.54). Catalysed by 3-deoxy-7-phosphoheptulonate synthase: IM816_03980.
(2) 2-Dehydro-3-deoxy-D-arabino-heptonate 7-phosphate => 3-Dehydroquinate. 2-Dehydro-3-deoxy-D-arabino-heptonate 7-phosphate <=> 3-Dehydroquinate + Orthophosphate (R03083, EC 4.2.3.4). Catalysed by 3-dehydroquinate synthase: IM816_04590.
(3) 3-Dehydroquinate <=> 3-Dehydroshikimate. 3-Dehydroquinate <=> 3-Dehydroshikimate + H2O (R03084, EC 4.2.1.10). Catalysed by 3-dehydroquinate dehydratase II: aroQ (IM816_16195).
(4) 3-Dehydroshikimate <=> Shikimate. Shikimate + NADP+ <=> 3-Dehydroshikimate + NADPH + H+ (R02413, EC 1.1.1.25). Catalysed by shikimate dehydrogenase: aroE (IM816_00145).
(5) Shikimate => Shikimate 3-phosphate. ATP + Shikimate <=> ADP + Shikimate 3-phosphate (R02412, EC 2.7.1.71). Catalysed by shikimate kinase: IM816_04595.
(6) Shikimate 3-phosphate <=> 5-O-(1-Carboxyvinyl)-3-phosphoshikimate. Phosphoenolpyruvate + Shikimate 3-phosphate <=> Orthophosphate + 5-O-(1-Carboxyvinyl)-3-phosphoshikimate (R03460, EC 2.5.1.19). Catalysed by 3-phosphoshikimate 1-carboxyvinyltransferase: aroA (IM816_05595).
(7) 5-O-(1-Carboxyvinyl)-3-phosphoshikimate => Chorismate. 5-O-(1-Carboxyvinyl)-3-phosphoshikimate <=> Chorismate + Orthophosphate (R01714, EC 4.2.3.5). Catalysed by chorismate synthase: aroC (IM816_06715).

Tryptophan biosynthesis, chorismate => tryptophan (module M00023, complete in this genome)
(1) Chorismate => Anthranilate. Chorismate + Ammonia <=> Anthranilate + Pyruvate + H2O (R00985, EC 4.1.3.27). Catalysed by anthranilate synthase component I: IM816_02475; anthranilate synthase component II: IM816_16600. Alternatively: Chorismate + L-Glutamine <=> Anthranilate + Pyruvate + L-Glutamate (R00986, EC 4.1.3.27). Catalysed by anthranilate synthase component I: IM816_02475; anthranilate synthase component II: IM816_16600.
(2) Anthranilate <=> N-(5-Phospho-D-ribosyl)anthranilate. N-(5-Phospho-D-ribosyl)anthranilate + Diphosphate <=> Anthranilate + 5-Phospho-alpha-D-ribose 1-diphosphate (R01073, EC 2.4.2.18). Catalysed by anthranilate phosphoribosyltransferase: trpD (IM816_16595).
(3) N-(5-Phospho-D-ribosyl)anthranilate <=> 1-(2-Carboxyphenylamino)-1-deoxy-D-ribulose 5-phosphate (R03509, EC 5.3.1.24). Catalysed by phosphoribosylanthranilate isomerase: IM816_06745.
(4) 1-(2-Carboxyphenylamino)-1-deoxy-D-ribulose 5-phosphate <=> Indoleglycerol phosphate. 1-(2-Carboxyphenylamino)-1-deoxy-D-ribulose 5-phosphate <=> Indoleglycerol phosphate + CO2 + H2O (R03508, EC 4.1.1.48). Catalysed by indole-3-glycerol phosphate synthase: trpC (IM816_16590).
(5) Indoleglycerol phosphate <=> L-Tryptophan. L-Serine + Indoleglycerol phosphate <=> L-Tryptophan + D-Glyceraldehyde 3-phosphate + H2O (R02722, EC 4.2.1.20). Catalysed by tryptophan synthase alpha chain: IM816_06755; tryptophan synthase beta chain: trpB (IM816_06750).

Phenylalanine biosynthesis, chorismate => phenylpyruvate => phenylalanine (module M00024, complete in this genome)
(1) Chorismate <=> Prephenate (R01715, EC 5.4.99.5). Catalysed by chorismate mutase / prephenate dehydratase: pheA (IM816_05585).
(2) Prephenate => Phenylpyruvate. Prephenate <=> Phenylpyruvate + H2O + CO2 (R01373, EC 4.2.1.51). Catalysed by chorismate mutase / prephenate dehydratase: pheA.
(3) Phenylpyruvate <=> L-Phenylalanine. L-Phenylalanine + 2-Oxoglutarate <=> Phenylpyruvate + L-Glutamate (R00694, EC 2.6.1.1, 2.6.1.57, 2.6.1.9). Catalysed by aspartate aminotransferase: IM816_07050; histidinol-phosphate aminotransferase: hisC (IM816_05465), IM816_05590; aromatic-amino-acid transaminase: IM816_17180.

Further reactions
* 3-(4-Hydroxyphenyl)pyruvate <=> L-Tyrosine. L-Tyrosine + 2-Oxoglutarate <=> 3-(4-Hydroxyphenyl)pyruvate + L-Glutamate (R00734, EC 2.6.1.1, 2.6.1.57, 2.6.1.9). Catalysed by aspartate aminotransferase: IM816_07050; histidinol-phosphate aminotransferase: hisC, IM816_05590; aromatic-amino-acid transaminase: IM816_17180.
* Prephenate => L-Arogenate. Oxaloacetate + L-Arogenate <=> L-Aspartate + Prephenate (R01731, EC 2.6.1.57). Catalysed by aromatic-amino-acid transaminase: IM816_17180.
* L-Arogenate => L-Phenylalanine. L-Arogenate <=> L-Phenylalanine + H2O + CO2 (R00691, EC 4.2.1.51). Catalysed by chorismate mutase / prephenate dehydratase: pheA.
* Chorismate => 3-Hydroxybenzoate. Chorismate <=> 3-Hydroxybenzoate + Pyruvate (R10597, EC 4.1.3.45). Catalysed by chorismate lyase / 3-hydroxybenzoate synthase: IM816_17450.
* Indoleglycerol phosphate <=> Indole. Indoleglycerol phosphate <=> Indole + D-Glyceraldehyde 3-phosphate (R02340, EC 4.2.1.20). Catalysed by tryptophan synthase alpha chain: IM816_06755; tryptophan synthase beta chain: trpB.
* Indole => L-Tryptophan. L-Serine + Indole <=> L-Tryptophan + H2O (R00674, EC 4.2.1.20). Catalysed by tryptophan synthase alpha chain: IM816_06755; tryptophan synthase beta chain: trpB.
* L-Phenylalanine => L-Tyrosine. Tetrahydrobiopterin + L-Phenylalanine + Oxygen <=> Dihydrobiopterin + L-Tyrosine + H2O (R01795, EC 1.14.16.1). Catalysed by phenylalanine-4-hydroxylase: IM816_18350.

Modules complete in this genome
* Shikimate pathway, phosphoenolpyruvate + erythrose-4P => chorismate (M00022)
* Tryptophan biosynthesis, chorismate => tryptophan (M00023)
* Phenylalanine biosynthesis, chorismate => phenylpyruvate => phenylalanine (M00024)
